Organism: Fodinibius salinus. Proteins placed by automatic annotation (unreviewed entries).

Sub-pathway: L-kynurenine from L-tryptophan
Step 1 of 2: tryptophan 2,3-dioxygenase (EC 1.13.11.11). Genes: kynA (LX73_1974, A0A5D3YGD3)
  L-tryptophan + O2 = N-formyl-L-kynurenine [RHEA:24536]

Pathway: L-tryptophan degradation via kynurenine pathway (amino-acid degradation) in Fodinibius salinus.
